Lipid metabolism > sphingolipid metabolism > complex sphingolipid biosynthesis > glycosylinositol phosphorylceramide (GIPC) biosynthesis
Solanum tuberosum, MapMan bin assignment (Mercator4 v7, UniTato)

Identifier: 5.3.3.3
Parent bin: Lipid metabolism > sphingolipid metabolism > complex sphingolipid biosynthesis
Child terms with annotated genes: Lipid metabolism > sphingolipid metabolism > complex sphingolipid biosynthesis > glycosylinositol phosphorylceramide (GIPC) biosynthesis > inositol phosphorylceramide synthase *(IPCS) (3); Lipid metabolism > sphingolipid metabolism > complex sphingolipid biosynthesis > glycosylinositol phosphorylceramide (GIPC) biosynthesis > inositol phosphorylceramide glucuronosyltransferase *(IPUT1) (2); Lipid metabolism > sphingolipid metabolism > complex sphingolipid biosynthesis > glycosylinositol phosphorylceramide (GIPC) biosynthesis > GIPC N-acetylglucosamine transferase *(GINT1) (2)

Lipid metabolism > sphingolipid metabolism > complex sphingolipid biosynthesis > glycosylinositol phosphorylceramide (GIPC) biosynthesis > inositol phosphorylceramide synthase *(IPCS) (3):
- Soltu.DM.10G022920
- Soltu.DM.09G001140
- Soltu.DM.10G020020

Lipid metabolism > sphingolipid metabolism > complex sphingolipid biosynthesis > glycosylinositol phosphorylceramide (GIPC) biosynthesis > inositol phosphorylceramide glucuronosyltransferase *(IPUT1) (2):
- Soltu.DM.05G025590
- Soltu.DM.04G006790

Lipid metabolism > sphingolipid metabolism > complex sphingolipid biosynthesis > glycosylinositol phosphorylceramide (GIPC) biosynthesis > GIPC N-acetylglucosamine transferase *(GINT1) (2):
Soltu.DM.11G005010, Soltu.DM.05G026110
